Organism: Friedmanniella luteola. Proteins placed by automatic annotation (unreviewed entries).

Sub-pathway: ppGpp from GTP
Step 1 of 2: GTP diphosphokinase (EC 2.7.6.5). Genes: SAMN04488543_2237 (A0A1H1UEW2)
  GTP + ATP = guanosine 3'-diphosphate 5'-triphosphate + AMP [RHEA:22088]

Pathway: ppGpp biosynthesis (purine metabolism) in Friedmanniella luteola.
